DUMP biosynthesis in Plasmodium cynomolgi strain B

Class: Pyrimidine metabolism. Proteins placed by automatic annotation (unreviewed entries).

Sub-pathway: dUMP from dCTP (dUTP route)
Step 2 of 2: dUTP diphosphatase (EC 3.6.1.23). Genes: PCYB_093320 (K6VBJ4)
  dUTP + H2O = dUMP + diphosphate + H(+) [RHEA:10248]
